One subsystem of EMBL GEMs Tetragenococcus solitarius NBRC 100494, a genome-scale metabolic model of Tetragenococcus solitarius NBRC 100494: 7 reactions and 3 genes.
The model file names no subsystems; reactions are grouped by the subsystem or pathway that their identifiers have in BiGG, VMH, KEGG or MetaCyc, so a group may be only a fragment of its pathway.

reaction | equation | compartment | EC | gene rule | PMID
Formate-tetrahydrofolate ligase | ATP + Formate + 5,6,7,8-Tetrahydrofolate -> 10-Formyltetrahydrofolate + ADP + Phosphate | cytosol | 6.3.4.3 | WP_068706868.1 | -
Methenyltetrahydrofolate cyclohydrolase | H2O + 5,10-Methenyltetrahydrofolate <-> 10-Formyltetrahydrofolate + H+ | cytosol | 3.5.4.9 | WP_068706868.1 or WP_068707125.1 | -
Glycolaldehyde dehydrogenase | Glycolaldehyde + H2O + NAD+ -> Glycolate + 2 H+ + NADH | cytosol | 1.2.1.21 | - | -
Methylenetetrahydrofolate dehydrogenase (NADP) | 5,10-Methylenetetrahydrofolate + NADP+ <-> 5,10-Methenyltetrahydrofolate + NADPH | cytosol | 1.5.1.5 | WP_068707125.1 | -
Methylenetetrahydrofolate dehydrogenase  NAD | 5,10-Methylenetetrahydrofolate + NAD+ -> 5,10-Methenyltetrahydrofolate + NADH | cytosol | 1.5.1.15 | - | -
Dihydrofolate reductase | 7,8-Dihydrofolate + NADP+ <-> NADPH + Folate | cytosol | - | WP_068706764.1 | -
Folate reductase | NADPH + Folate -> 7,8-Dihydrofolate + NADP+ | cytosol | 1.5.1.3 | - | -

Genes: WP_068706764.1, WP_068706868.1, WP_068707125.1

Subsystem: Folate Metabolism